Organism: Glycine max
Source: MapMan bin assignment (MapMan store resource 533)

Genes assigned to this bin (1):
- LOC100811983 (WEB family protein At3g51220)

MapMan bin: Cytoskeleton organisation > microfilament network > actin organisation > regulatory protein (WALLIN)
Identifier: 20.2.3.3
Parent bin: Cytoskeleton organisation > microfilament network > actin organisation
